Pathway: beta-Lactam resistance - Pseudomonas vanderleydeniana
KEGG pathway pvw01501
Organism: Pseudomonas vanderleydeniana (Prokaryotes > Bacteria > other Gammaproteobacteria > Pseudomonas)
Derived from the reference map by orthology, which does not show that the pathway is active here.
Class: Human Diseases > Drug resistance: antimicrobial

Interactions and regulation (reference wiring, genes placed by orthology)
  Key: -> activation, -| inhibition, => induced expression, =| repressed expression, --- binding, -+- dissociation, ..> indirect effect, -/- lost interaction, ... state change.
  UDPMurNAc(oyl-L-Ala-D-gamma-Glu-L-Lys-D-Ala-D-Ala) -| HU752_013105 [ampR]
  HU752_013105 [ampR] =| HU752_013100 [ampC]
  Colistin (INN)/Polymyxin B (INN) -> HU752_021365 [parS] (indirect effect)
  HU752_021365 [parS] -> HU752_021370 [parR] (phosphorylation)
  HU752_021370 [parR] =| HU752_008230 [oprD]/HU752_010700 [oprD]
  HU752_008230 [oprD]/HU752_010700 [oprD] -> beta-Lactam antibiotics
  beta-Lactam antibiotics -| HU752_003015 [mrcA]; mrdA; HU752_005855 [ftsI]; the complex of HU752_007080 [acrB] group (HU752_007080 [acrB], HU752_007700 [acrB], HU752_018240 [acrB], HU752_018450 [acrB], HU752_019775 [acrB], HU752_020070 [acrB]) + HU752_007085 [acrA] group (HU752_007085 [acrA], HU752_007705 [acrA], HU752_018235 [acrA], HU752_018455 [acrA], HU752_019770 [acrA], HU752_020075 [acrA]) + HU752_003470 [tolC] group (HU752_003470 [tolC], HU752_016465 [tolC], HU752_007695 [oprM], HU752_010350 [oprM], HU752_016390 [oprM], HU752_018460 [oprM], HU752_019780 [oprM], HU752_020065 [oprM], HU752_023490 [oprM], HU752_027535 [oprM])
  beta-Lactam antibiotics -> HU752_026530 [ampG] (indirect effect)
  HU752_026530 [ampG] -> nagZ (indirect effect)
  nagZ -| HU752_013105 [ampR] (indirect effect)
  HU752_013100 [ampC] -| beta-Lactam antibiotics

Genes
  HU752_008230: OprD family porin [K18093; EC 3.4.21.-]
  HU752_010700: OprD family porin [K18093; EC 3.4.21.-]
  HU752_026530: AmpG family muropeptide MFS transporter [K08218]
  nagZ (HU752_010230): beta-N-acetylhexosaminidase [K01207; EC 3.2.1.52]
  HU752_013105: LysR family transcriptional regulator [K17850]
  HU752_013100: beta-lactamase [K01467; EC 3.5.2.6]
  HU752_021365: HAMP domain-containing protein [K18072; EC 2.7.13.3]
  HU752_021370: winged helix-turn-helix domain-containing protein [K18073]
  HU752_024470: RNA ligase RtcB family protein [K18148]
  HU752_007085: efflux RND transporter periplasmic adaptor subunit [K03585]
  HU752_007705: efflux RND transporter periplasmic adaptor subunit [K03585]
  HU752_018235: efflux RND transporter periplasmic adaptor subunit [K03585]
  HU752_018455: efflux RND transporter periplasmic adaptor subunit [K03585]
  HU752_019770: efflux RND transporter periplasmic adaptor subunit [K03585]
  HU752_020075: efflux RND transporter periplasmic adaptor subunit [K03585]
  HU752_007080: multidrug efflux RND transporter permease subunit [K18138]
  HU752_007700: efflux RND transporter permease subunit [K18138]
  HU752_018240: multidrug efflux RND transporter permease subunit [K18138]
  HU752_018450: efflux RND transporter permease subunit [K18138]
  HU752_019775: efflux RND transporter permease subunit [K18138]
  HU752_020070: efflux RND transporter permease subunit [K18138]
  HU752_007695: AdeC/AdeK/OprM family multidrug efflux complex outer membrane factor [K18139]
  HU752_010350: efflux transporter outer membrane subunit [K18139]
  HU752_016390: efflux transporter outer membrane subunit [K18139]
  HU752_018460: efflux transporter outer membrane subunit [K18139]
  HU752_019780: efflux transporter outer membrane subunit [K18139]
  HU752_020065: efflux transporter outer membrane subunit [K18139]
  HU752_023490: efflux transporter outer membrane subunit [K18139]
  HU752_027535: efflux transporter outer membrane subunit [K18139]
  HU752_022120: HAMP domain-containing protein [K18143; EC 2.7.13.3]
  HU752_022125: response regulator [K18144]
  HU752_003470: TolC family outer membrane protein [K12340]
  HU752_016465: TolC family protein [K12340]
  HU752_003015: penicillin-binding protein 1A [K05366; EC 2.4.99.28, 3.4.16.4]
  mrdA (HU752_004565): penicillin-binding protein 2 [K05515; EC 3.4.16.4]
  mrdA (HU752_012245): penicillin-binding protein 2 [K05515; EC 3.4.16.4]
  HU752_005855: penicillin-binding protein 2 [K03587; EC 3.4.16.4]
